D-Amino acid metabolism - Deinococcus metallilatus
KEGG pathway dmb00470
Organism: Deinococcus metallilatus (Prokaryotes > Bacteria > Deinococcota > Deinococcus)
Projected from a reference pathway through KEGG orthologs, so not all of it need apply to this organism.
Class: Metabolism > Metabolism of other amino acids

Reactions
L-Alanine <=> D-Alanine (R00401, EC 5.1.1.1). Catalysed by alanine racemase: alr (E5F05_15025).
D-Alanine => D-Alanyl-D-alanine. ATP + 2 D-Alanine <=> ADP + Orthophosphate + D-Alanyl-D-alanine (R01150, EC 6.3.2.4). Catalysed by D-alanine-D-alanine ligase: E5F05_19925.
D-Glutamine => D-Glutamate. D-Glutamine + H2O <=> D-Glutamate + Ammonia (R01579, EC 3.5.1.2). Catalysed by phosphoribosylformylglycinamidine synthase subunit PurQ / glutaminase: purQ (E5F05_06210).
D-Glutamate => UDP-N-acetylmuramoyl-L-alanyl-D-glutamate. ATP + UDP-N-acetylmuramoyl-L-alanine + D-Glutamate <=> ADP + Orthophosphate + UDP-N-acetylmuramoyl-L-alanyl-D-glutamate (R02783, EC 6.3.2.9). Catalysed by UDP-N-acetylmuramoylalanine--D-glutamate ligase: murD (E5F05_10055).
N-Acetyl-D-glutamate <=> N-Acetyl-L-glutamate (R13097, EC 5.1.1.25). Catalysed by L-Ala-D/L-Glu epimerase / N-acetyl-D-glutamate racemase: E5F05_09705, E5F05_13620.
L-Glutamate <=> D-Glutamate (R00260, EC 5.1.1.3). Catalysed by glutamate racemase: E5F05_18740.
meso-2,6-Diaminoheptanedioate => L-Lysine. meso-2,6-Diaminoheptanedioate <=> L-Lysine + CO2 (R00451, EC 4.1.1.20). Catalysed by diaminopimelate decarboxylase: lysA (E5F05_15170).
